Biotin biosynthesis in Streptomyces griseomycini

Class: Cofactor biosynthesis. Proteins placed by automatic annotation (unreviewed entries).

Sub-pathway: 7,8-diaminononanoate from 8-amino-7-oxononanoate (SAM route)
Step 1 of 1: adenosylmethionine--8-amino-7-oxononanoate transaminase (EC 2.6.1.62). Genes: bioA (FHS37_003967, A0A7W7M2C1)
  (8S)-8-amino-7-oxononanoate + S-adenosyl-L-methionine = S-adenosyl-4-methylsulfanyl-2-oxobutanoate + (7R,8S)-7,8-diammoniononanoate [RHEA:16861]

Sub-pathway: biotin from 7,8-diaminononanoate
Step 1 of 2: dethiobiotin synthase (EC 6.3.3.3). Genes: bioD (FHS37_003968, A0A7W7M0T0)
  (7R,8S)-7,8-diammoniononanoate + CO2 + ATP = (4R,5S)-dethiobiotin + ADP + phosphate + 3 H(+) [RHEA:15805]
Step 2 of 2: biotin synthase (EC 2.8.1.6). Genes: bioB (FHS37_003966, A0A7W7M0J3)
  (4R,5S)-dethiobiotin + (sulfur carrier)-SH + 2 reduced [2Fe-2S]-[ferredoxin] + 2 S-adenosyl-L-methionine = (sulfur carrier)-H + biotin + 2 5'-deoxyadenosine + 2 L-methionine + 2 oxidized [2Fe-2S]-[ferredoxin] [RHEA:22060]
